# Quorum sensing - Paenibacillus litoralis MBLB4367
KEGG pathway plir02024
Organism: Paenibacillus litoralis MBLB4367 (Prokaryotes > Bacteria > Bacilli > Caryophanales)
The steps and any description are KEGG's general ones. This genome's genes are matched to them by orthology.
Only part of this genome's gene assignments is listed here.
Class: Cellular Processes > Cellular community - prokaryotes

Genes
secG (ACKGJP_01640): preprotein translocase subunit SecG [K03075]
spo0A (ACKGJP_15200): two-component system, response regulator, stage 0 sporulation protein A [K07699]
